Organism: Ictidomys tridecemlineatus
Source: Rat Genome Database Pathway Ontology annotations
Evidence codes: ISO sequence orthology

Genes annotated directly: ISO from SMPDB (21):
- Alox12b (arachidonate 12-lipoxygenase, 12R type)
- Alox15 (arachidonate 15-lipoxygenase)
- Alox15b (arachidonate 15-lipoxygenase type B)
- Alox5 (arachidonate 5-lipoxygenase)
- Cbr1 (carbonyl reductase 1)
- Cyp2e1 (cytochrome P450 family 2 subfamily E member 1)
- Cyp2j2 (cytochrome P450 family 2 subfamily J member 2)
- Cyp2u1 (cytochrome P450 family 2 subfamily U member 1)
- Ephx2 (epoxide hydrolase 2)
- Ggt1 (gamma-glutamyltransferase 1)
- Gpx1 (glutathione peroxidase 1)
- Lta4h (leukotriene A4 hydrolase)
- Ltc4s (leukotriene C4 synthase)
- Pla2g4b (phospholipase A2 group IVB)
- Prxl2b (peroxiredoxin like 2B)
- Ptgds (prostaglandin D2 synthase)
- Ptges (prostaglandin E synthase)
- Ptgis (prostaglandin I2 synthase)
- Ptgs1 (prostaglandin-endoperoxide synthase 1)
- Ptgs2 (prostaglandin-endoperoxide synthase 2)
- Tbxas1 (thromboxane A synthase 1)

Pathway: sodium salicylate pharmacodynamics pathway
The pathway of salicylic acid-target interaction and of the biochemical or physiological responses to drug. Sodium salicylate is used as an analgesic and antipyretic. Genetic variations can cause differences in the response of the organism to the drug.
Identifier: PW:0002462
Parent terms: is a sodium salicylate drug pathway
